Pathway: Carbon fixation pathways in prokaryotes - Pseudomonas marginalis
KEGG pathway pmab00720
Organism: Pseudomonas marginalis (Prokaryotes > Bacteria > other Gammaproteobacteria > Pseudomonas)
Derived from the reference map by orthology, which does not show that the pathway is active here.
Only part of this genome's gene assignments is listed here.
Class: Metabolism > Energy metabolism

Carbon fixation is an important pathway for autotrophs living in various environments. Plants and cyanobacteria fix CO2 as organic compounds using solar energy mainly by the reductive pentose phosphate cycle (also called Calvin cycle, Calvin-Benson cycle, or Calvin-Benson-Bassham cycle). There are, at least, five additional carbon fixation pathways known to exist in autotrophic bacteria and archaea, which differ in reducing compounds, energy source, and oxygen sensitivity of enzymes. (i) The reductive citric acid cycle (Arnon-Buchanan cycle) is found in microaerophiles and anaerobes, such as green sulfur bacteria. In one complete turn of this cycle, four molecules of CO2 are fixed by the enzymes that are sensitive to oxygen, resulting in the production of one molecule of oxaloacetate, which is itself an intermediate of the cycle. (ii) The reductive acetyl-CoA pathway (Wood-Ljungdahl pathway) is found in strictly anaerobic bacteria and archaea (Proteobacteria, Planctomycetes, Spirochaetes, and Euryarchaeota), some of which are methane-forming. A bifunctional enzyme, carbon monoxide dehydrogenase/acetyl-CoA synthase, catalyzes the reactions from CO2 to CO and from CO2 to a methyl group, and then to generate acetyl-CoA. (iii) The 3-hydroxypropionate bicycle is found in some green non-sulphur bacteria of the family Chloroflexaceae. In one complete turn of this bicycle, three molecules of bicarbonate are converted into one molecule of pyruvate. In addition, this bicycle provides the secondary benefit of useful intermediates for biosynthesis: acetyl-CoA, glyoxylate, and succinyl-CoA. (iv) The hydroxypropionate-hydroxybutyrate cycle is found in aerobic Crenarchaeota, Acidianus, Metallosphaera, and Sulfolobales. Some of the intermediates and the carboxylation reactions are the same as in the 3-hydroxypropionate bicycle. One complete turn of this cycle generates two molecules of acetyl-CoA, one of which is reutilized in the the cycle and the other is removed for cell material biosynthesis. (v) The dicarboxylate-hydroxybutyrate cycle was named after its intermediates: succinate (a kind of dicarboxylate) and hydroxybutyrate. This cycle has been found only in Ignicoccus hospitals, a strictly anaerobic hyperthermophilic archaea. Recent genome study suggests that this cycle may exist in Desulfurococcales (to which Ignicoccus belongs) and Thermoproteales (a taxon close to the origin of archaea). The first half of the cycle, from acetyl-CoA to succinate-CoA, corresponds to the reductive citric acid cycle and the latter half of the cycle, from succinate-CoA to two molecules of acetyl-CoA, corresponds to the hydroxypropionate-hydroxybutyrate cycle.

## Reactions
- Acetyl-CoA => Malonyl-CoA. ATP + Acetyl-CoA + HCO3- <=> ADP + Orthophosphate + Malonyl-CoA (R00742, EC 6.4.1.2). Catalysed by acetyl-CoA carboxylase carboxyl transferase subunit beta: accD (U0037_20985); acetyl-CoA carboxylase biotin carboxyl carrier protein: U0037_10015.
- Propenoyl-CoA => Propanoyl-CoA. Propanoyl-CoA + NADP+ <=> Propenoyl-CoA + NADPH + H+ (R00919, EC 1.3.1.84). Catalysed by acryloyl-coenzyme A reductase: U0037_11080.
- Succinate <=> Fumarate. Quinone + Succinate <=> Hydroquinone + Fumarate (R02164, EC 1.3.5.1). Catalysed by succinate dehydrogenase flavoprotein subunit: sdhA (U0037_09085); succinate dehydrogenase cytochrome b subunit: sdhC (U0037_09075); succinate dehydrogenase membrane anchor subunit: sdhD (U0037_09080).
- Acetoacetyl-CoA => Acetyl-CoA. 2 Acetyl-CoA <=> CoA + Acetoacetyl-CoA (R00238, EC 2.3.1.9). Catalysed by acetyl-CoA C-acetyltransferase: U0037_15155, U0037_16480.
- Pyruvate => Phosphoenolpyruvate. ATP + Pyruvate + H2O <=> AMP + Phosphoenolpyruvate + Orthophosphate (R00199, EC 2.7.9.2). Catalysed by pyruvate, water dikinase: ppsA (U0037_23135).
- Phosphoenolpyruvate => Oxaloacetate. Orthophosphate + Oxaloacetate <=> H2O + Phosphoenolpyruvate + CO2 (R00345, EC 4.1.1.31). Catalysed by phosphoenolpyruvate carboxylase: ppc (U0037_06200).
- Pyruvate => Oxaloacetate. ATP + Pyruvate + HCO3- <=> ADP + Orthophosphate + Oxaloacetate (R00344, EC 6.4.1.1). Catalysed by pyruvate carboxylase subunit B: oadA (U0037_30480).
- Succinate => Succinyl-CoA. ATP + Succinate + CoA <=> ADP + Orthophosphate + Succinyl-CoA (R00405, EC 6.2.1.5). Catalysed by succinyl-CoA synthetase alpha subunit: sucD (U0037_09115); succinyl-CoA synthetase beta subunit: sucC (U0037_09110).
- Isocitrate => cis-Aconitate. Isocitrate <=> cis-Aconitate + H2O (R01900, EC 4.2.1.3). Catalysed by aconitate hydratase 2 / 2-methylisocitrate dehydratase: acnB (U0037_17445); aconitate hydratase A / 2-methylisocitrate dehydratase: acnA (U0037_07695).
- cis-Aconitate => Citrate. Citrate <=> cis-Aconitate + H2O (R01325, EC 4.2.1.3). Catalysed by aconitate hydratase 2 / 2-methylisocitrate dehydratase: acnB; aconitate hydratase A / 2-methylisocitrate dehydratase: acnA.
- 10-Formyltetrahydrofolate => 5,10-Methenyltetrahydrofolate. 5,10-Methenyltetrahydrofolate + H2O <=> 10-Formyltetrahydrofolate + H+ (R01655, EC 3.5.4.9). Catalysed by methylenetetrahydrofolate dehydrogenase (NADP+) / methenyltetrahydrofolate cyclohydrolase: folD (U0037_11645), folD (U0037_11685), folD (U0037_19650).
- 5,10-Methenyltetrahydrofolate => 5,10-Methylenetetrahydrofolate. 5,10-Methylenetetrahydrofolate + NADP+ <=> 5,10-Methenyltetrahydrofolate + NADPH (R01220, EC 1.5.1.5). Catalysed by methylenetetrahydrofolate dehydrogenase (NADP+) / methenyltetrahydrofolate cyclohydrolase: folD.
- 5,10-Methylenetetrahydrofolate => 5-Methyltetrahydrofolate. 5-Methyltetrahydrofolate + NAD+ <=> 5,10-Methylenetetrahydrofolate + NADH + H+ (R07168, EC 1.5.1.54). Catalysed by methylenetetrahydrofolate reductase (NADH): metF (U0037_28755).
- Acetyl-CoA <=> Acetyl phosphate. Acetyl-CoA + Orthophosphate <=> CoA + Acetyl phosphate (R00230, EC 2.3.1.8). Catalysed by phosphate acetyltransferase: pta (U0037_03835).
